One subsystem of EMBL GEMs Chitinophaga costaii A37T2, a genome-scale metabolic model of Chitinophaga costaii A37T2: 8 reactions and 11 genes.
The model file names no subsystems; reactions are grouped by the subsystem or pathway that their identifiers have in BiGG, VMH, KEGG or MetaCyc, so a group may be only a fragment of its pathway.

reaction | equation | compartment | EC | gene rule | PMID
D-serine dehydrogenase | Nicotinamide adenine dinucleotide phosphate + D-Serine ⇌ 2-Aminomalonate semialdehyde + H+ + Nicotinamide adenine dinucleotide phosphate - reduced | cytosol | - | WP_089710301.1 | -
L-serine dehydrogenase | Nicotinamide adenine dinucleotide phosphate + L-Serine ⇌ 2-Aminomalonate semialdehyde + H+ + Nicotinamide adenine dinucleotide phosphate - reduced | cytosol | 1.1.1.276 | WP_089707870.1 or WP_089710301.1 | -
Phosphoglycerate dehydrogenase | 3-Phospho-D-glycerate + Nicotinamide adenine dinucleotide → 3-Phosphohydroxypyruvate + H+ + Nicotinamide adenine dinucleotide - reduced | cytosol | 1.1.1.95 | WP_089711961.1 or WP_089713733.1 or WP_089714440.1 | -
Phosphoserine transaminase | 3-Phosphohydroxypyruvate + L-Glutamate → 2-Oxoglutarate + O-Phospho-L-serine | cytosol | 2.6.1.52 | WP_089714026.1 | -
Phosphoserine phosphatase (L-serine) | H2O + O-Phospho-L-serine → Phosphate + L-Serine | cytosol | 3.1.3.3 | WP_089714269.1 | -
Glycine hydroxymethyltransferase, reversible | L-Serine + 5,6,7,8-Tetrahydrofolate ⇌ Glycine + H2O + 5,10-Methylenetetrahydrofolate | cytosol | 2.1.2.1 | WP_089709906.1 | -
Glycine C-acetyltransferase | Acetyl-CoA + Glycine ⇌ L-2-Amino-3-oxobutanoate + Coenzyme A | cytosol | 2.3.1.37 | WP_089708652.1 or WP_089714859.1 | -
L-serine deaminase | L-Serine → Ammonium + Pyruvate | cytosol | 4.3.1.19 | WP_089712383.1 | -

Genes: WP_089710301.1, WP_089709906.1, WP_089708652.1, WP_089714859.1, WP_089707870.1, WP_089711961.1, WP_089713733.1, WP_089714440.1, WP_089714026.1, WP_089714269.1, WP_089712383.1

Subsystem: Glycine and Serine Metabolism